Pathway: Fructose and mannose metabolism - Microplitis demolitor
KEGG pathway mdl00051
Organism: Microplitis demolitor (Eukaryotes > Animals > Insects > Hymenoptera)
Projected from a reference pathway through KEGG orthologs, so not all of it need apply to this organism.
Class: Metabolism > Carbohydrate metabolism

GDP-Man biosynthesis, Man => GDP-Man (module M01015, complete in this genome)
(1) D-Mannose => D-Mannose 6-phosphate. ATP + D-Mannose <=> ADP + D-Mannose 6-phosphate (R01326, EC 2.7.1.1). Catalysed by hexokinase: Hex-A (103569994), 103572513.
(2) D-Mannose 6-phosphate <=> D-Mannose 1-phosphate (R01818, EC 5.4.2.8). Catalysed by phosphomannomutase: Pmm2 (103574071).
(3) D-Mannose 1-phosphate => GDP-mannose. GTP + D-Mannose 1-phosphate <=> Diphosphate + GDP-mannose (R00885, EC 2.7.7.13). Catalysed by mannose-1-phosphate guanylyltransferase: Gmppb (103573943), Gmppa (103579812).

GDP-L-Fuc biosynthesis, GDP-Man => GDP-L-Fuc (module M01016, complete in this genome)
(1) GDP-mannose => GDP-4-dehydro-6-deoxy-D-mannose. GDP-mannose <=> GDP-4-dehydro-6-deoxy-D-mannose + H2O (R00888, EC 4.2.1.47). Catalysed by GDPmannose 4,6-dehydratase: Gmd (103579827).
(2) GDP-4-dehydro-6-deoxy-D-mannose => GDP-L-fucose. GDP-L-fucose + NADP+ <=> GDP-4-dehydro-6-deoxy-D-mannose + NADPH + H+ (R05692, EC 1.1.1.271). Catalysed by GDP-L-fucose synthase: Gmer (103578202).

Further reactions
* D-Fructose 6-phosphate <=> D-Mannose 6-phosphate. D-Mannose 6-phosphate <=> D-Fructose 6-phosphate (R00772, EC 5.3.1.8). Catalysed by mannose-6-phosphate isomerase: Mpi (103577175).
* D-Fructose => D-Fructose 6-phosphate. ATP + D-Fructose <=> ADP + D-Fructose 6-phosphate (R00760, EC 2.7.1.1). Catalysed by hexokinase: Hex-A, 103572513.
* D-Fructose 6-phosphate => D-Fructose 1,6-bisphosphate. ATP + D-Fructose 6-phosphate <=> ADP + D-Fructose 1,6-bisphosphate (R00756, EC 2.7.1.11). Catalysed by 6-phosphofructokinase 1: Pfk (103568326).
* D-Fructose 1,6-bisphosphate => D-Fructose 6-phosphate. D-Fructose 1,6-bisphosphate + H2O <=> D-Fructose 6-phosphate + Orthophosphate (R00762, EC 3.1.3.11). Catalysed by fructose-1,6-bisphosphatase I: fbp (103571595).
* D-Fructose 1,6-bisphosphate <=> D-Glyceraldehyde 3-phosphate. D-Fructose 1,6-bisphosphate <=> Glycerone phosphate + D-Glyceraldehyde 3-phosphate (R01068, EC 4.1.2.13). Catalysed by fructose-bisphosphate aldolase, class I: Ald1 (103574643), 103574675.
* D-Glyceraldehyde 3-phosphate <=> Glycerone phosphate (R01015, EC 5.3.1.1). Catalysed by triosephosphate isomerase (TIM): Tpi (103578104).
* beta-D-Fructose 2,6-bisphosphate => D-Fructose 6-phosphate. beta-D-Fructose 2,6-bisphosphate + H2O <=> D-Fructose 6-phosphate + Orthophosphate (R00763, EC 3.1.3.46). Catalysed by 6-phosphofructo-2-kinase / fructose-2,6-biphosphatase 3: 103580218; 6-phosphofructo-2-kinase / fructose-2,6-biphosphatase 2: Pfrx (103577540).
* D-Fructose => D-Fructose 1-phosphate. ATP + D-Fructose <=> ADP + D-Fructose 1-phosphate (R00866, EC 2.7.1.3). Catalysed by ketohexokinase: 103575270.
* D-Fructose 1-phosphate <=> Glycerone phosphate + D-Glyceraldehyde (R02568, EC 4.1.2.13). Catalysed by fructose-bisphosphate aldolase, class I: Ald1, 103574675.
* beta-D-Fructose 2,6-bisphosphate => beta-D-Fructose 6-phosphate. beta-D-Fructose 2,6-bisphosphate + H2O <=> beta-D-Fructose 6-phosphate + Orthophosphate (R02731, EC 3.1.3.46). Catalysed by 6-phosphofructo-2-kinase / fructose-2,6-biphosphatase 3: 103580218.
* D-Sorbitol <=> D-Fructose. D-Sorbitol + NAD+ <=> D-Fructose + NADH + H+ (R00875, EC 1.1.1.14). Catalysed by L-iditol 2-dehydrogenase: 103577189.
* D-Sorbitol <=> alpha-D-Glucose. D-Sorbitol + NADP+ <=> alpha-D-Glucose + NADPH + H+ (R01787, EC 1.1.1.21). Catalysed by aldehyde reductase: 103572775, 103572779.
* L-Fuconate => 2-Dehydro-3-deoxy-L-fuconate. L-Fuconate <=> 2-Dehydro-3-deoxy-L-fuconate + H2O (R03688, EC 4.2.1.68). Catalysed by L-fuconate dehydratase: 103576330.

Modules complete in this genome
* GDP-L-Fuc biosynthesis, GDP-Man => GDP-L-Fuc (M01016)
* GDP-Man biosynthesis, Man => GDP-Man (M01015)
* GDP-Man biosynthesis, Fru-6P => GDP-Man (M01000)
